Organism: Carpinus fangiana
Source: MapMan bin assignment (PLAZA 5.0)

Genes assigned to this bin (2):
- Cfa003826
- Cfa012836

MapMan bin: Cell wall organisation > hemicellulose > heteromannan > modification and degradation > mannan O-acetyltransferase (MOAT)
Identifier: 21.2.3.2.1
Parent bin: Cell wall organisation > hemicellulose > heteromannan > modification and degradation
